Organism: Cicer arietinum
Source: PlantRegMap
Method: promoter motif matches that lie in conserved elements or pass the FunTFBS conservation filter

Targets with a functional binding site (FunTFBS) (76):
LOC101488363, LOC101488621, LOC101488788, LOC101489193, LOC101489260, LOC101489835, LOC101490289, LOC101490739, LOC101490765, LOC101490811, LOC101490917, LOC101491279, LOC101491655, LOC101491865, LOC101492573, LOC101493039, LOC101493406, LOC101493494, LOC101493707, LOC101494409, LOC101494413, LOC101494794, LOC101495831, LOC101496409, LOC101496450,
LOC101496995, LOC101497037, LOC101499450, LOC101500018, LOC101500032, LOC101500127, LOC101500251, LOC101500379, LOC101501132, LOC101501561, LOC101502312, LOC101502490, LOC101502815, LOC101502896, LOC101503444, LOC101503595, LOC101504344, LOC101504824, LOC101505098, LOC101505311, LOC101505536, LOC101505628, LOC101505645, LOC101505924, LOC101505982,
LOC101506059, LOC101506157, LOC101507307, LOC101507438, LOC101507453, LOC101508122, LOC101508823, LOC101509159, LOC101509746, LOC101510059, LOC101510136, LOC101511166, LOC101511952, LOC101512288, LOC101512669, LOC101513864, LOC101514189, LOC101514374, LOC101514376, LOC101514793, LOC101514900, LOC101515208, LOC105851902, LOC105852180, LOC105852305,
TRNAR-CCG

Targets with a motif in a conserved element (324):
LOC101496567, LOC101497834, LOC101508710, LOC101504786, LOC105852372, LOC101497269, LOC101513419, LOC101503256, LOC101509320, LOC101505552, LOC101512978, LOC101503746, LOC101514480, LOC101500923, LOC101512331, LOC101490634, LOC101496219, LOC101513263, LOC101514575, NAC5, LOC101501021, LOC101496365, LOC101501512, LOC101515310, LOC101509338,
LOC101508867, LOC101488659, LOC101500469, LOC101512420, LOC101504639, LOC101506694, LOC101503352, LOC101512092, LOC101515152, LOC101495317, LOC101501834, LOC101514998, LOC101502637, LOC101491540, LOC105851254, LOC101504896, LOC101503102, LOC101511755, LOC101515472, LOC101502242, LOC101498624, LOC101510142, LOC101500104, LOC101510771, TRNAN-GUU,
LOC101502970, LOC101512134, LOC101506676, LOC101491856, LOC101495378, LOC101509341, LOC105852008, LOC105852838, LOC101512075, LOC101504196, LOC101510700, LOC101508791, trnR-ACG, LOC101506688, LOC101499883, LOC105852012, LOC101502477, LOC101502497, LOC101506546, LOC101503142, LOC101512189, TRNAR-ACG, LOC101494423, LOC101495280, LOC101492079,
LOC101511934, LOC101489733, LOC101502916, LOC101505220, LOC101498035, LOC101503383, LOC105851520, LOC101509720, LOC101492519, LOC101499040, LOC101505866, LOC101503140, LOC101490237, LOC101496193, LOC101498969, LOC101491222, rps19, LOC105851522, LOC101511301, LOC101499896, LOC105852014, LOC101491023, LOC101494313, LOC101505456, LOC101514667,
LOC101501056, LOC101511571, LOC101506146, LOC101488713, LOC101500159, LOC101494174, LOC101494576, LOC101505343, LOC101490399, LOC101502541, LOC101497409, LOC101513213, LOC101505052, LOC101496241, rpoC2, LOC101509951, LOC101505154, LOC101498917, LOC101501663, LOC101495346, LOC101503986, LOC101491383, LOC101496875, LOC101494865, LOC101492346,
LOC101507016, LOC101497236, LOC101492251, LOC101512792, LOC101492288, LOC101510201, LOC101510949, LOC101515761, TRNAI-UAU, LOC105851218, LOC101500285, LOC101495135, LOC105851696, LOC101509220, LOC101506669, LOC101506594, LOC101495499, LOC101496989, LOC101513341, LOC101510271, LOC101510309, LOC105851647, LOC101494695, LOC101511155, LOC101511210,
LOC101500550, LOC101496164, LOC101490139, LOC101501247, LOC101489728, LOC101492692, LOC105851145, LOC101505792, TRNAE-CUC, LOC101498321, LOC101505910, LOC105851429, LOC101492419, LOC101490724, LOC101493218, TRNAV-AAC, LOC101504757, LOC101505624, LOC101501151, LOC101515615, LOC101510831, LOC101502150, LOC101494487, LOC105852666, LOC101490730,
LOC101504494, LOC101510114, LOC101499618, LOC101514595, LOC101502682, LOC101508361, LOC101500515, LOC101506730, LOC101512983, LOC101502554, LOC101512516, LOC101494376, LOC101492649, LOC101509750, LOC101513757, LOC101505074, LOC101499782, LOC105852840, LOC101497375, LOC101498636, LOC101494956, LOC101495834, LOC101512129, trnI-GAU, LOC101489539,
LOC101504705, LOC105851250, LOC101503778, LOC101510934, LOC105851842, LOC101502724, LOC101489642, LOC101511502, LOC101498512, LOC101489379, TRNAK-UUU, LOC101494731, LOC101488353, LOC105852854, LOC101514139, LOC101500268, LOC101509314, LOC101505725, LOC101490992, LOC101502158, LOC101489595, LOC101508861, LOC101512254, LOC101499987, LOC101492165,
LOC101490326, LOC101511490, LOC101495599, LOC105852296, LOC101508527, LOC101494315, LOC101508472, LOC101496094, LOC101505367, LOC101498465, LOC105852952, LOC101515063, LOC101505470, LOC105852764, LOC101509534, LOC101497666, LOC101513217, LOC101503317, LOC101488907, LOC101514065, LOC101497238, LOC101496737, LOC101505193, LOC101514274, LOC101492550,
LOC101495204, LOC101491632, LOC101513767, LOC101515418, LOC101490517, LOC101504894, LOC101490189, LOC101497422, LOC101509536, LOC101509788, LOC101513189, LOC101501156, LOC101512965, LOC101514475, LOC101515708, LOC101499221, LOC101494932, LOC101505371, LOC101513866, LOC101497789, LOC101495670, LOC101499700, LOC101492944, LOC101514911, TRNAP-AGG,
LOC101504178, LOC101504405, LOC101496090, LOC101510694, LOC101491289, LOC101488493, LOC101497210, LOC101500811, LOC101494824, LOC101507685, LOC101506818, LOC105852280, LOC101510772, trnN-GUU, LOC101491032, LOC101514952, LOC101488883, LOC101511068, LOC101505413, LOC101510510, LOC101491379, LOC101508100, LOC101506433, LOC101493737, LOC101498148,
LOC101490202, LOC101505248, LOC101494664, LOC101507366, LOC101503333, LOC101493733, LOC101492947, LOC101495136, LOC105852843, LOC101498299, TRNAT-AGU, LOC101508426, LOC101495927, LOC101508025, LOC105851350, LOC101496798, LOC101506965, LOC101503928, LOC101493917, LOC101497888, LOC101510591, LOC105852837, LOC105852294, LOC101489831

Regulon: LOC101504196 targets
Product: ethylene-responsive transcription factor 12
